(R)-pantothenate biosynthesis in Cellulomonas humilata

Class: Cofactor biosynthesis. Proteins placed by automatic annotation (unreviewed entries).

Sub-pathway: (R)-pantoate from 3-methyl-2-oxobutanoate
Step 1 of 2: 3-methyl-2-oxobutanoate hydroxymethyltransferase (EC 2.1.2.11). Genes: panB (HP550_02665, A0A7Y5ZXV2)
  (6R)-5,10-methylene-5,6,7,8-tetrahydrofolate + 3-methyl-2-oxobutanoate + H2O = 2-dehydropantoate + (6S)-5,6,7,8-tetrahydrofolate [RHEA:11824]

Sub-pathway: beta-alanine from L-aspartate
Step 1 of 1: aspartate 1-decarboxylase (EC 4.1.1.11). Genes: panD (HP550_16485, A0A7Y6A321)
  L-aspartate + H(+) = beta-alanine + CO2 [RHEA:19497]

Sub-pathway: (R)-pantothenate from (R)-pantoate and beta-alanine
Step 1 of 1: pantoate--beta-alanine ligase (AMP-forming) (EC 6.3.2.1). Genes: panC (HP550_16480, A0A7Y6DYW7)
  (R)-pantoate + beta-alanine + ATP = (R)-pantothenate + AMP + diphosphate + H(+) [RHEA:10912]
